# RNA biosynthesis > DNA-dependent RNA polymerase (Pol) complexes > Pol IV catalytic components

Organism: Avicennia marina
Source: MapMan bin assignment (PLAZA 5.0)

RNA biosynthesis > DNA-dependent RNA polymerase (Pol) complexes > Pol IV catalytic components > subunit 1 (1):
- MSTRG.25571

RNA biosynthesis > DNA-dependent RNA polymerase (Pol) complexes > Pol IV catalytic components > subunit 2 (1):
MSTRG.1633

Identifier: 15.1.4
Parent bin: RNA biosynthesis > DNA-dependent RNA polymerase (Pol) complexes
Child terms with annotated genes: RNA biosynthesis > DNA-dependent RNA polymerase (Pol) complexes > Pol IV catalytic components > subunit 1 (1); RNA biosynthesis > DNA-dependent RNA polymerase (Pol) complexes > Pol IV catalytic components > subunit 2 (1)
